Alternate Carbon Metabolism in Enterococcus haemoperoxidus ATCC BAA 382
Subsystem of EMBL GEMs Enterococcus haemoperoxidus ATCC BAA 382, a genome-scale metabolic model of Enterococcus haemoperoxidus ATCC BAA 382. It holds 68 reactions and 63 genes.
The model file names no subsystems; reactions are grouped by the subsystem or pathway that their identifiers have in BiGG, VMH, KEGG or MetaCyc, so a group may be only a fragment of its pathway.

1. 5-dehydro-D-gluconate reductase, EC 1.1.1.69
   5-Dehydro-D-gluconate + H+ + Nicotinamide adenine dinucleotide phosphate - reduced <-> D-Gluconate + Nicotinamide adenine dinucleotide phosphate  (cytosol)
   Genes: WP_010761762.1

2. Gluconokinase, EC 2.7.1.12
   ATP + D-Gluconate -> 6-Phospho-D-gluconate + ADP + H+  (cytosol)
   Genes: WP_010762219.1

3. Arabinose-5-phosphate isomerase, EC 5.3.1.13
   D-Ribulose 5-phosphate <-> D-Arabinose 5-phosphate  (cytosol)
   Genes: WP_010761290.1

4. Arbutin 6-phosphate glucohydrolase, EC 3.2.1.86
   Arbutin 6-phosphate + H2O -> D-Glucose 6-phosphate + Hydroquinone  (cytosol)
   Genes: WP_010761643.1 or WP_010762811.1

5. Phosphoglucomutase, EC 5.4.2.5
   D-Glucose 1-phosphate <-> D-Glucose 6-phosphate  (cytosol)
   Genes: WP_010760360.1 or WP_010762963.1

6. N-acetylmuramate 6-phosphate hydrolase, EC 4.2.1.126
   N-acetylmuramate 6-phosphate + H2O -> N-Acetyl-D-glucosamine 6-phosphate + D-Lactate  (cytosol)
   Genes: WP_010761171.1

7. N-acetylglucosamine-6-phosphate deacetylase, EC 3.5.1.25
   N-Acetyl-D-glucosamine 6-phosphate + H2O -> Acetate + D-Glucosamine 6-phosphate  (cytosol)
   Genes: WP_010761932.1 or WP_010763418.1

8. Glucosamine-6-phosphate deaminase, EC 3.5.99.6
   D-Glucosamine 6-phosphate + H2O -> D-Fructose 6-phosphate + Ammonium  (cytosol)
   Genes: WP_010760417.1 or WP_010761796.1 or WP_010762336.1

9. D-fructose 6-phosphate phosphatase
   D-Fructose 6-phosphate + H2O -> D-Fructose + Phosphate  (cytosol)
   Genes: WP_010762695.1

10. Hexokinase (D-fructose:ATP), EC 2.7.1.4
   ATP + D-Fructose -> ADP + D-Fructose 6-phosphate + H+  (cytosol)
   Genes: WP_010762418.1

11. Mannitol-1-phosphate 5-dehydrogenase, EC 1.1.1.17
   D-Mannitol 1-phosphate + Nicotinamide adenine dinucleotide <-> D-Fructose 6-phosphate + H+ + Nicotinamide adenine dinucleotide - reduced  (cytosol)
   Genes: WP_010760698.1

12. Mannose-6-phosphate isomerase, EC 5.3.1.8
   D-Mannose 6-phosphate <-> D-Fructose 6-phosphate  (cytosol)
   Genes: WP_010763312.1

13. N-acetylmannosamine 6-phosphate epimerase, EC 5.1.3.9
   N-Acetyl-D-mannosamine 6-phosphate <-> N-Acetyl-D-glucosamine 6-phosphate  (cytosol)

14. Adenosine hydrolase, EC 3.2.2.8
   Adenosine + H2O -> Adenine + D-Ribose  (cytosol)
   Genes: WP_010762061.1

15. Ribokinase, EC 2.7.1.15
   ATP + D-Ribose -> ADP + H+ + Alpha-D-Ribose 5-phosphate  (cytosol)
   Genes: WP_010760572.1

16. Phosphopentomutase, EC 5.4.2, 5.4.2.2, 5.4.2.7
   Alpha-D-Ribose 1-phosphate <-> Alpha-D-Ribose 5-phosphate  (cytosol)
   Genes: WP_010760790.1 or WP_010761704.1

17. Ribose 5-phosphate phosphatase
   H2O + Alpha-D-Ribose 5-phosphate -> Phosphate + D-Ribose  (cytosol)
   Genes: WP_010762695.1

18. Alcohol dehydrogenase (butanol), EC 1.1.1, 1.1.1.-
   Nicotinamide adenine dinucleotide + Butanol <-> Butanal + H+ + Nicotinamide adenine dinucleotide - reduced  (cytosol)
   Genes: WP_010761419.1

19. Allantoate amidohydrolase, EC 3.5.3.9
   Allantoate + 2 H+ + 2 H2O -> CO2 + 2 Ammonium + (-)-Ureidoglycolate  (cytosol)
   Genes: WP_010760611.1

20. N-acetyl-D-mannosamine kinase, EC 2.7.1.60
   N-Acetyl-D-mannosamine + ATP -> N-Acetyl-D-mannosamine 6-phosphate + ADP + H+  (cytosol)
   Genes: WP_034682890.1

21. L-fucose isomerase, EC 5.3.1.3
   D Arabinose <-> D-Ribulose  (cytosol)
   Genes: WP_010762288.1

22. Arginine deiminase, EC 3.5.3.6
   L-Arginine + H2O -> L-Citrulline + Ammonium  (cytosol)
   Genes: WP_010761089.1

23. L-ascorbate 6-phosphate lactonase, EC 3.1.1.-
   L-ascorbate-6-phosphate + H2O -> 3-keto-L-gulonate-6-phosphate + H+  (cytosol)
   Genes: WP_010763022.1

24. 3-keto-L-gulonate 6-phosphate decarboxylase, EC 4.1.1.85
   3-keto-L-gulonate-6-phosphate + H+ -> CO2 + L-Xylulose 5-phosphate  (cytosol)
   Genes: WP_010763026.1

25. L-xylulose 5-phosphate 3-epimerase, EC 5.1.3.22
   L-Xylulose 5-phosphate -> L-Ribulose 5-phosphate  (cytosol)
   Genes: WP_010763027.1 or WP_010763028.1

26. L-ribulose-phosphate 4-epimerase, EC 5.1.3.4
   L-Ribulose 5-phosphate <-> D-Xylulose 5-phosphate  (cytosol)
   Genes: WP_010763028.1

27. 6-phospho-beta-glucosidase
   H2O + 6pgg c -> D-Glucose 6-phosphate + D-Glucose  (cytosol)
   Genes: WP_010761643.1 or WP_010762811.1

28. Cytidine hydrolase, EC 3.2.2.8
   Cytidine + H2O -> Cytosine + D-Ribose  (cytosol)
   Genes: WP_010762061.1

29. 2-dehydro-3-deoxygluconokinase, EC 2.7.1.45
   2-Dehydro-3-deoxy-D-gluconate + ATP -> 2-Dehydro-3-deoxy-D-gluconate 6-phosphate + ADP + H+  (cytosol)
   Genes: WP_010762585.1

30. Deoxyribokinase, EC 2.7.1.15
   ATP + Deoxyribose -> 2-Deoxy-D-ribose 5-phosphate + ADP + H+  (cytosol)
   Genes: WP_010760572.1

31. Deoxyribose-phosphate aldolase, EC 4.1.2.4
   2-Deoxy-D-ribose 5-phosphate -> Acetaldehyde + Glyceraldehyde 3-phosphate  (cytosol)
   Genes: WP_010760788.1

32. Tagatose-bisphosphate aldolase, EC 4.1.2.40
   D-Tagatose 1,6-biphosphate <-> Dihydroxyacetone phosphate + Glyceraldehyde 3-phosphate  (cytosol)
   Genes: WP_010761795.1

33. Glycerol-3-phosphate dehydrogenase (NADP), EC 1.1.1.94
   Glycerol 3-phosphate + Nicotinamide adenine dinucleotide phosphate <-> Dihydroxyacetone phosphate + H+ + Nicotinamide adenine dinucleotide phosphate - reduced  (cytosol)
   Genes: WP_010760800.1

34. Phosphopentomutase 2 (deoxyribose), EC 5.4.2.7
   2-Deoxy-D-ribose 1-phosphate <-> 2-Deoxy-D-ribose 5-phosphate  (cytosol)
   Genes: WP_010760790.1 or WP_010761704.1

35. Beta-fructofuranosidase, EC 3.2.1.26
   H2O + Sucrose 6-phosphate -> D-Fructose + D-Glucose 6-phosphate  (cytosol)
   Genes: WP_010762416.1

36. Fructose-1-phosphate kinase, EC 2.7.1.56
   ATP + D-Fructose 1-phosphate -> ADP + D-Fructose 1,6-bisphosphate + H+  (cytosol)
   Genes: WP_010760628.1 or WP_010761803.1

37. A-galactosidase (melibiose), EC 3.2.1.22
   H2O + Melibiose -> D-Galactose + D-Glucose  (cytosol)
   Genes: WP_010762345.1 or WP_010762413.1

38. Galactokinase, EC 2.7.1.6
   ATP + D-Galactose <-> ADP + Alpha-D-Galactose 1-phosphate + H+  (cytosol)
   Genes: WP_010760506.1

39. UDPglucose--hexose-1-phosphate uridylyltransferase, EC 2.7.7.12
   Alpha-D-Galactose 1-phosphate + UDPglucose <-> D-Glucose 1-phosphate + UDPgalactose  (cytosol)

40. UDPglucose 4-epimerase, EC 5.1.3.2
   UDPglucose <-> UDPgalactose  (cytosol)
   Genes: WP_010760507.1 or WP_010762950.1

41. Hydroxypyruvate reductase (NADH), EC 1.1.1.81
   H+ + Hydroxypyruvate + Nicotinamide adenine dinucleotide - reduced -> (R)-Glycerate + Nicotinamide adenine dinucleotide  (cytosol)
   Genes: WP_010760397.1

42. Hydroxypyruvate reductase (NADPH), EC 1.1.1.81
   H+ + Hydroxypyruvate + Nicotinamide adenine dinucleotide phosphate - reduced -> (R)-Glycerate + Nicotinamide adenine dinucleotide phosphate  (cytosol)
   Genes: WP_010760397.1

43. Ketoinositol reductase
   Myo-Inositol + Nicotinamide adenine dinucleotide phosphate <-> H+ + Nicotinamide adenine dinucleotide phosphate - reduced + 2-Inosose  (cytosol)
   Genes: WP_010763173.1 or WP_010763176.1

44. B-galactosidase, EC 3.2.1.23
   H2O + Lactose -> D-Galactose + D-Glucose  (cytosol)
   Genes: WP_010761522.1

45. B-galactosidase, EC 3.2.1.23
   H2O + Lactose -> D-Galactose + D-Glucose  (periplasm)
   Genes: WP_010761522.1

46. Lactaldehyde dehydrogenase, EC 1.2.1.22
   H2O + L-Lactaldehyde + Nicotinamide adenine dinucleotide -> 2 H+ + L-Lactate + Nicotinamide adenine dinucleotide - reduced  (cytosol)
   Genes: WP_010761419.1

47. Maltodextrin glucosidase (maltoheptaose), EC 3.2.1.20
   H2O + Maltoheptaose -> D-Glucose + Maltohexaose  (cytosol)
   Genes: WP_010762345.1 or WP_034683649.1

48. Maltodextrin glucosidase (maltohexaose), EC 3.2.1.20
   H2O + Maltohexaose -> D-Glucose + Maltopentaose  (cytosol)
   Genes: WP_010762345.1 or WP_034683649.1

49. Maltodextrin glucosidase (maltopentaose), EC 3.2.1.74
   H2O + Maltopentaose -> D-Glucose + Maltotetraose  (cytosol)
   Genes: WP_010762345.1 or WP_034683649.1

50. Maltodextrin glucosidase (maltotetraose)
   H2O + Maltotetraose -> D-Glucose + Maltotriose  (cytosol)
   Genes: WP_010762345.1 or WP_034683649.1

51. Maltodextrin glucosidase (maltotriose), EC 3.2.1.20
   H2O + Maltotriose -> D-Glucose + Maltose  (cytosol)
   Genes: WP_010762345.1 or WP_034683649.1

52. 2-Oxobutanoate formate lyase, EC 2.3.1.54
   2-Oxobutanoate + Coenzyme A -> Formate + Propanoyl-CoA  (cytosol)
   Genes: WP_010761364.1 or (WP_010760255.1 and WP_010760258.1) or (WP_010761364.1 and WP_010761365.1)

53. Pyruvate synthase
   2-Oxobutanoate + Coenzyme A + Ferredoxin (oxidized form 4:2) <-> CO2 + H+ + Propanoyl-CoA + Ferredoxin (reduced form 4:2)  (cytosol)

54. Phosphate acetyltransferase, EC 2.3.1.8
   Phosphate + Propanoyl-CoA -> Coenzyme A + Propanoyl phosphate  (cytosol)
   Genes: WP_010762808.1

55. Propionate kinase, EC 2.7.2.15
   ADP + Propanoyl phosphate <-> ATP + Propionate (n-C3:0)  (cytosol)
   Genes: WP_010763038.1

56. Acetate-CoA ligase (ADP-forming), EC 6.2.1.13
   ATP + Coenzyme A + Propionate (n-C3:0) -> ADP + Phosphate + Propanoyl-CoA  (cytosol)

57. Phosphofructokinase, EC 2.7.1.56
   ATP + D-Tagatose 6-phosphate -> ADP + H+ + D-Tagatose 1,6-biphosphate  (cytosol)
   Genes: WP_010761144.1 or WP_010762158.1

58. Phosphoglycolate phosphatase, EC 3.1.3.18
   2-Phosphoglycolate + H2O -> Glycolate + Phosphate  (cytosol)
   Genes: WP_010760360.1 or WP_010760385.1

59. Glycolate oxidase
   Glycolate + Ubiquinone-8 -> Glyoxylate + Ubiquinol-8  (cytosol)

60. Phosphomannomutase, EC 5.4.2.8
   D-Mannose 1-phosphate <-> D-Mannose 6-phosphate  (cytosol)
   Genes: WP_010761186.1

61. Mannose 6-phosphate phosphatase
   H2O + D-Mannose 6-phosphate -> D-Mannose + Phosphate  (cytosol)
   Genes: WP_010760958.1 or WP_010762695.1

62. Hexokinase (D-mannose:ATP), EC 2.7.1.7
   ATP + D-Mannose -> ADP + H+ + D-Mannose 6-phosphate  (cytosol)

63. Sucrose hydrolyzing enzyme, EC 3.2.1.48
   H2O + Sucrose -> D-Fructose + D-Glucose  (cytosol)
   Genes: WP_010762416.1 or WP_034683649.1

64. Trehalose-6-phosphate hydrolase, EC 3.2.1.93
   H2O + Alpha,alpha'-Trehalose 6-phosphate -> D-Glucose 6-phosphate + D-Glucose  (cytosol)
   Genes: WP_010762414.1 or WP_034683649.1

65. Uridine hydrolase, EC 3.2.2.3
   H2O + Uridine -> D-Ribose + Uracil  (cytosol)
   Genes: WP_010762061.1

66. Glycerol-3-phosphatase, EC 3.1.3.21
   Glycerol 3-phosphate + H2O -> Glycerol + Phosphate  (cytosol)
   Genes: WP_010762695.1

67. Glycerol dehydrogenase, EC 1.1.1.6
   Glycerol + Nicotinamide adenine dinucleotide -> Dihydroxyacetone + H+ + Nicotinamide adenine dinucleotide - reduced  (cytosol)
   Genes: WP_010762064.1 or WP_010762674.1

68. Glycerol kinase, EC 2.7.1.30
   ATP + Glycerol -> ADP + Glycerol 3-phosphate + H+  (cytosol)
   Genes: WP_010760492.1 or WP_010762882.1